Wybutosine-tRNA(Phe) biosynthesis in Theobroma cacao

Class: tRNA modification. Proteins placed by automatic annotation (unreviewed entries).

Member: tRNA 4-demethylwyosine synthase (AdoMet-dependent) (EC 4.1.3.44). Genes: TCM_034037 (A0A061FCY9)
  N(1)-methylguanosine(37) in tRNA(Phe) + pyruvate + S-adenosyl-L-methionine = 4-demethylwyosine(37) in tRNA(Phe) + 5'-deoxyadenosine + L-methionine + CO2 + H2O [RHEA:36347]
Member: tRNA(Phe) (4-demethylwyosine(37)-C(7)) aminocarboxypropyltransferase (EC 2.5.1.114). Genes: TCM_030223 (A0A061GFS3)
  4-demethylwyosine(37) in tRNA(Phe) + S-adenosyl-L-methionine = 4-demethyl-7-[(3S)-3-amino-3-carboxypropyl]wyosine(37) in tRNA(Phe) + S-methyl-5'-thioadenosine + H(+) [RHEA:36355]
Member: tRNA(Phe) 7-[(3-amino-3-carboxypropyl)-4-demethylwyosine(37)-N(4)]-methyltransferase (EC 2.1.1.282); tRNA(Phe) (4-demethylwyosine(37)-C(7)) aminocarboxypropyltransferase (EC 2.5.1.114). Genes: TCM_030223 (A0A061GNN3)
  4-demethyl-7-[(3S)-3-amino-3-carboxypropyl]wyosine(37) in tRNA(Phe) + S-adenosyl-L-methionine = 7-[(3S)-3-amino-3-carboxypropyl]wyosine(37) in tRNA(Phe) + S-adenosyl-L-homocysteine + H(+) [RHEA:36635]
  4-demethylwyosine(37) in tRNA(Phe) + S-adenosyl-L-methionine = 4-demethyl-7-[(3S)-3-amino-3-carboxypropyl]wyosine(37) in tRNA(Phe) + S-methyl-5'-thioadenosine + H(+) [RHEA:36355]
Other members. Genes: TCM_034037 (A0A061FJV1)
